One subsystem of Gut microbiome atlas model msp_1279, a genome-scale metabolic model of unclassified Ruminococcaceae (metagenomic species pangenome msp_1279): 8 reactions.
The model file names no subsystems; reactions are grouped by the subsystem or pathway that their identifiers have in BiGG, VMH, KEGG or MetaCyc, so a group may be only a fragment of its pathway.

reaction | equation | compartment | EC | gene rule | PMID
GTP 7,8-8,9-dihydrolase (pyrophosphate-forming) | 3 H2O + GTP → PPi + Formate + H+ + 2,5-Diamino-6-(5'-phosphoribosylamino)-4-pyrimidineone | cytosol | 3.5.4.25 | - | -
2,5-Diamino-6-hydroxy-4-(5-phosphoribosylamino)-pyrimidine | H2O + H+ + 2,5-Diamino-6-(5'-phosphoribosylamino)-4-pyrimidineone → NH3 + 5-Amino-6--5-phosphoribosylaminouracil | cytosol | 3.5.4.26 | - | -
5-amino-6-(5-phosphoribitylamino)uracil:NADP+ 1'-oxidoreductase | NADPH + H+ + 5-Amino-6--5-phosphoribosylaminouracil → NADP + 5-Amino-6--5-phosphoribitylaminouracil | cytosol | 1.1.1.193 | - | -
pyrimidine phosphatase | H2O + 5-Amino-6--5-phosphoribitylaminouracil → Phosphate + H+ + 4--1-D-Ribitylamino-5-aminouracil | cytosol | 3.1.3.- | - | -
3,4-Dihydroxy-2-butanone 4-phosphate synthase | D-Ribulose5-phosphate → Formate + H+ + 3-4-dihydroxy-2-butanone4-phosphate | cytosol | 4.1.99.12 | - | -
ATP:FMN adenylyltransferase | ATP + FMN → PPi + FAD | cytosol | 2.7.7.2 | - | -
Riboflavin-5-phosphate phosphohydrolase (acid optimum) | H2O + FMN → Phosphate + H+ + Riboflavin | cytosol | 3.1.3.2 | - | -
ATP:riboflavin 5'-phosphotransferase | ATP + Riboflavin → ADP + FMN | cytosol | 2.7.1.26 | - | -

Subsystem: Riboflavin metabolism